Prostaglandin biosynthesis in Strix occidentalis caurina

Class: Lipid metabolism. Proteins placed by automatic annotation (unreviewed entries).

Member. Genes: ENSSOCG00000009142.1 (A0A8D0F611)
  (9Z,12Z)-octadecadienoate + AH2 + O2 = (9R)-hydroxy-(10E,12Z)-octadecadienoate + A + H2O [RHEA:75447]
  (9Z,12Z)-octadecadienoate + AH2 + O2 = (13S)-hydroxy-(9Z,11E)-octadecadienoate + A + H2O [RHEA:75451]
  (9Z,12Z)-octadecadienoate + AH2 + O2 = (13R)-hydroxy-(9Z,11E)-octadecadienoate + A + H2O [RHEA:75455]
  (9Z,12Z)-octadecadienoate + AH2 + O2 = (9S)-hydroxy-(10E,12Z)-octadecadienoate + A + H2O [RHEA:75459]
Member. Genes: ENSSOCG00000009142.1 (A0A8D0KV68)
  (9Z,12Z)-octadecadienoate + AH2 + O2 = (9R)-hydroxy-(10E,12Z)-octadecadienoate + A + H2O [RHEA:75447]
  (9Z,12Z)-octadecadienoate + AH2 + O2 = (9S)-hydroxy-(10E,12Z)-octadecadienoate + A + H2O [RHEA:75459]
  (9Z,12Z)-octadecadienoate + AH2 + O2 = (13S)-hydroxy-(9Z,11E)-octadecadienoate + A + H2O [RHEA:75451]
  (9Z,12Z)-octadecadienoate + AH2 + O2 = (13R)-hydroxy-(9Z,11E)-octadecadienoate + A + H2O [RHEA:75455]
Member. Genes: ENSSOCG00000001207.1 (A0A8D0EK58)
  (9Z,12Z)-octadecadienoate + AH2 + O2 = (13S)-hydroxy-(9Z,11E)-octadecadienoate + A + H2O [RHEA:75451]
  (9Z,12Z)-octadecadienoate + AH2 + O2 = (13R)-hydroxy-(9Z,11E)-octadecadienoate + A + H2O [RHEA:75455]
  (9Z,12Z)-octadecadienoate + AH2 + O2 = (9R)-hydroxy-(10E,12Z)-octadecadienoate + A + H2O [RHEA:75447]
  (9Z,12Z)-octadecadienoate + AH2 + O2 = (9S)-hydroxy-(10E,12Z)-octadecadienoate + A + H2O [RHEA:75459]
